L-kynurenine degradation in Streptomyces xinghaiensis

Class: Amino-acid degradation. Proteins placed by automatic annotation (unreviewed entries).

Sub-pathway: L-alanine and anthranilate from L-kynurenine
Step 1 of 1: kynureninase (EC 3.7.1.3). Genes: kynU (SFRA_029315, A0A3R7EJX3)
  L-kynurenine + H2O = anthranilate + L-alanine + H(+) [RHEA:16813]
  3-hydroxy-L-kynurenine + H2O = 3-hydroxyanthranilate + L-alanine + H(+) [RHEA:25143]
